# Arginine biosynthesis - Geosporobacter ferrireducens
KEGG pathway gfe00220
Organism: Geosporobacter ferrireducens (Prokaryotes > Bacteria > Clostridia > Geosporobacter)
Derived from the reference map by orthology, which does not show that the pathway is active here.
Class: Metabolism > Amino acid metabolism

## Ornithine biosynthesis, glutamate => ornithine (module M00028, complete in this genome)
1. L-Glutamate => N-Acetyl-L-glutamate. Acetyl-CoA + L-Glutamate <=> CoA + N-Acetyl-L-glutamate (R00259, EC 2.3.1.1). Catalysed by glutamate N-acetyltransferase / amino-acid N-acetyltransferase: Gferi_12830.
2. N-Acetyl-L-glutamate => N-Acetyl-L-glutamate 5-phosphate. ATP + N-Acetyl-L-glutamate <=> ADP + N-Acetyl-L-glutamate 5-phosphate (R02649, EC 2.7.2.8). Catalysed by acetylglutamate kinase: Gferi_12820.
3. N-Acetyl-L-glutamate 5-phosphate => N-Acetyl-L-glutamate 5-semialdehyde. N-Acetyl-L-glutamate 5-semialdehyde + Orthophosphate + NADP+ <=> N-Acetyl-L-glutamate 5-phosphate + NADPH + H+ (R03443, EC 1.2.1.38). Catalysed by N-acetyl-gamma-glutamyl-phosphate reductase: Gferi_12825.
4. N-Acetyl-L-glutamate 5-semialdehyde => N-Acetylornithine. N-Acetylornithine + 2-Oxoglutarate <=> N-Acetyl-L-glutamate 5-semialdehyde + L-Glutamate (R02283, EC 2.6.1.11). Catalysed by acetylornithine/N-succinyldiaminopimelate aminotransferase: Gferi_12815.
5. N-Acetylornithine => L-Ornithine. N-Acetylornithine + H2O <=> Acetate + L-Ornithine (R00669, EC 3.5.1.16). Catalysed by acetylornithine deacetylase: Gferi_03375. Alternatively: N-Acetylornithine + L-Glutamate <=> L-Ornithine + N-Acetyl-L-glutamate (R02282, EC 2.3.1.35). Catalysed by glutamate N-acetyltransferase / amino-acid N-acetyltransferase: Gferi_12830.

## Arginine biosynthesis, ornithine => arginine (module M00844, complete in this genome)
1. Carbamoyl phosphate + L-Ornithine => L-Citrulline. Carbamoyl phosphate + L-Ornithine <=> Orthophosphate + L-Citrulline (R01398, EC 2.1.3.3). Catalysed by ornithine carbamoyltransferase: Gferi_11660.
2. L-Citrulline + L-Aspartate => N-(L-Arginino)succinate. ATP + L-Citrulline + L-Aspartate <=> AMP + Diphosphate + N-(L-Arginino)succinate (R01954, EC 6.3.4.5). Catalysed by argininosuccinate synthase: Gferi_13010.
3. N-(L-Arginino)succinate => L-Arginine + Fumarate. N-(L-Arginino)succinate <=> Fumarate + L-Arginine (R01086, EC 4.3.2.1). Catalysed by argininosuccinate lyase: Gferi_13015.

## Ornithine-ammonia cycle (module M00978, partly present)
1. Ammonia => L-Glutamine. ATP + L-Glutamate + Ammonia <=> ADP + Orthophosphate + L-Glutamine (R00253, EC 6.3.1.2). Catalysed by glutamine synthetase: Gferi_05770, Gferi_11840.
2. L-Glutamine => Carbamoyl phosphate. 2 ATP + L-Glutamine + HCO3- + H2O <=> 2 ADP + Orthophosphate + L-Glutamate + Carbamoyl phosphate (R00575, EC 6.3.5.5). Catalysed by carbamoyl-phosphate synthase large subunit: Gferi_12800; carbamoyl-phosphate synthase small subunit: Gferi_12805.
3. Carbamoyl phosphate => L-Citrulline. Reaction R01398 (Gferi_11660), as in step 1 of module M00844.
4. L-Citrulline => N-(L-Arginino)succinate. Reaction R01954 (Gferi_13010), as in step 2 of module M00844.
5. N-(L-Arginino)succinate => L-Arginine. Reaction R01086 (Gferi_13015), as in step 3 of module M00844.
6. L-Arginine => CO2 + Ammonia. Reaction R13308. No gene is listed for this step.

## Further reactions
- N-Acetyl-L-citrulline => L-Citrulline. N-Acetyl-L-citrulline + H2O <=> Acetate + L-Citrulline (R09107, EC 3.5.1.16). Catalysed by acetylornithine deacetylase: Gferi_03375.
- L-Arginine => L-Ornithine + Urea. L-Arginine + H2O <=> L-Ornithine + Urea (R00551, EC 3.5.3.1). Catalysed by arginase: Gferi_12465.
- L-Glutamate <=> Ammonia. L-Glutamate + NAD+ + H2O <=> 2-Oxoglutarate + Ammonia + NADH + H+ (R00243, EC 1.4.1.2). Catalysed by glutamate dehydrogenase: Gferi_00050, Gferi_10500.
- Ammonia <=> Carbamoyl phosphate. ATP + Ammonia + HCO3- <=> ADP + Carbamoyl phosphate + H2O (R00150, EC 2.7.2.2). Catalysed by carbamate kinase: Gferi_11655.
- L-Arginine <=> L-Citrulline. L-Arginine + H2O <=> L-Citrulline + Ammonia (R00552, EC 3.5.3.6). Catalysed by arginine deiminase: Gferi_11665, Gferi_22965.
- L-Glutamine => Ammonia. L-Glutamine + H2O <=> L-Glutamate + Ammonia (R00256, EC 3.5.1.2, 6.3.5.5). Catalysed by glutaminase: Gferi_24070; carbamoyl-phosphate synthase large subunit: Gferi_12800; carbamoyl-phosphate synthase small subunit: Gferi_12805.
- 2-Oxoglutarate => L-Glutamate. L-Aspartate + 2-Oxoglutarate <=> Oxaloacetate + L-Glutamate (R00355, EC 2.6.1.1). Catalysed by aspartate aminotransferase: Gferi_00605, Gferi_14120, Gferi_18525, Gferi_27285.

## Compounds on the reference map, across all species
CO2; Ammonia; L-Glutamate; 2-Oxoglutarate; L-Aspartate; L-Arginine; L-Glutamine; L-Ornithine; Urea; Fumarate; Carbamoyl phosphate; L-Citrulline; N-Acetylornithine; N-Acetyl-L-glutamate; Urea-1-carboxylate; N-Acetyl-L-glutamate 5-semialdehyde; N-(L-Arginino)succinate; N-Acetyl-L-glutamate 5-phosphate; N-Acetyl-L-citrulline; LysW-L-glutamate; LysW-L-glutamyl 5-phosphate; LysW-L-glutamate 5-semialdehyde; LysW-L-ornithine

## Modules complete in this genome
- Ornithine biosynthesis, glutamate => ornithine (M00028)
- Arginine biosynthesis, ornithine => arginine (M00844)

## Related pathways
- Citrate cycle (TCA cycle); Pyrimidine metabolism; Alanine, aspartate and glutamate metabolism; Arginine and proline metabolism; D-Amino acid metabolism; Nitrogen metabolism
